# Carbon fixation pathways in prokaryotes - Pengzhenrongella sicca
KEGG pathway psic00720
Organism: Pengzhenrongella sicca (Prokaryotes > Bacteria > Actinomycetota > Pengzhenrongella)
Genes are placed on KEGG's reference pathway by orthology. The organism may not use every step.
Class: Metabolism > Energy metabolism

Phosphate acetyltransferase-acetate kinase pathway, acetyl-CoA => acetate (module M00579, complete in this genome)
(1) Acetyl-CoA <=> Acetyl phosphate. Acetyl-CoA + Orthophosphate <=> CoA + Acetyl phosphate (R00230, EC 2.3.1.8). Catalysed by phosphate acetyltransferase: pta (J4E96_02540).
(2) Acetyl phosphate <=> Acetate. ATP + Acetate <=> ADP + Acetyl phosphate (R00315, EC 2.7.2.1). Catalysed by acetate kinase: J4E96_02535.

Reductive citrate cycle (Arnon-Buchanan cycle) (module M00173, partly present)
(1) Acetyl-CoA => Pyruvate. Reaction R01196 or R10866. No gene is listed for this step.
(2) Pyruvate => Phosphoenolpyruvate. ATP + Pyruvate + H2O <=> AMP + Phosphoenolpyruvate + Orthophosphate (R00199, EC 2.7.9.2). Catalysed by pyruvate, water dikinase: J4E96_14160, J4E96_14180. Alternatively: ATP + Pyruvate + Orthophosphate <=> AMP + Phosphoenolpyruvate + Diphosphate (R00206, EC 2.7.9.1). Catalysed by pyruvate, orthophosphate dikinase: J4E96_12875, J4E96_12935.
(3) Phosphoenolpyruvate => Oxaloacetate. Orthophosphate + Oxaloacetate <=> H2O + Phosphoenolpyruvate + CO2 (R00345, EC 4.1.1.31). Catalysed by phosphoenolpyruvate carboxylase: J4E96_12580.
  Alternative to steps 2-3: Pyruvate => Oxaloacetate. ATP + Pyruvate + HCO3- <=> ADP + Orthophosphate + Oxaloacetate (R00344, EC 6.4.1.1). Catalysed by pyruvate carboxylase: J4E96_10475.
(4) Oxaloacetate => (S)-Malate. (S)-Malate + NAD+ <=> Oxaloacetate + NADH + H+ (R00342, EC 1.1.1.37). Catalysed by malate dehydrogenase: J4E96_02845, J4E96_08380.
(5) (S)-Malate <=> Fumarate. (S)-Malate <=> Fumarate + H2O (R01082, EC 4.2.1.2). Catalysed by fumarate hydratase, class II: J4E96_07785, J4E96_16180.
(6) Fumarate <=> Succinate. Quinone + Succinate <=> Hydroquinone + Fumarate (R02164, EC 1.3.5.1). Catalysed by succinate dehydrogenase flavoprotein subunit: J4E96_15905; succinate dehydrogenase iron-sulfur subunit: J4E96_15910; succinate dehydrogenase cytochrome b subunit: sdhC (J4E96_15895); succinate dehydrogenase membrane anchor subunit: J4E96_15900; succinate dehydrogenase flavoprotein subunit: frdA (J4E96_07790); succinate dehydrogenase iron-sulfur subunit: J4E96_07795; succinate dehydrogenase subunit C: J4E96_07800; succinate dehydrogenase subunit D: J4E96_07805.
(7) Succinate => Succinyl-CoA. ATP + Succinate + CoA <=> ADP + Orthophosphate + Succinyl-CoA (R00405, EC 6.2.1.5). Catalysed by succinyl-CoA synthetase alpha subunit: sucD (J4E96_02800); succinyl-CoA synthetase beta subunit: sucC (J4E96_02795).
(8) Succinyl-CoA => 2-Oxoglutarate. Reaction R01197. No gene is listed for this step.
(9) 2-Oxoglutarate => Isocitrate. Isocitrate + NADP+ <=> 2-Oxoglutarate + CO2 + NADPH + H+ (R00267, EC 1.1.1.42). Catalysed by isocitrate dehydrogenase: J4E96_02840.
(10) Isocitrate => cis-Aconitate. Isocitrate <=> cis-Aconitate + H2O (R01900, EC 4.2.1.3). Catalysed by aconitate hydratase: J4E96_13185.
(11) cis-Aconitate => Citrate. Citrate <=> cis-Aconitate + H2O (R01325, EC 4.2.1.3). Catalysed by aconitate hydratase: J4E96_13185.
(12) Citrate => (3S)-Citryl-CoA. Reaction R01322. No gene is listed for this step.
(13) (3S)-Citryl-CoA => Oxaloacetate + Acetyl-CoA. Reaction R00354. No gene is listed for this step.

Further reactions
  Acetoacetyl-CoA => Acetyl-CoA. 2 Acetyl-CoA <=> CoA + Acetoacetyl-CoA (R00238, EC 2.3.1.9). Catalysed by acetyl-CoA C-acetyltransferase: J4E96_00845, J4E96_04060.
  10-Formyltetrahydrofolate => 5,10-Methenyltetrahydrofolate. 5,10-Methenyltetrahydrofolate + H2O <=> 10-Formyltetrahydrofolate + H+ (R01655, EC 3.5.4.9). Catalysed by methylenetetrahydrofolate dehydrogenase (NADP+) / methenyltetrahydrofolate cyclohydrolase: J4E96_02875.
  5,10-Methenyltetrahydrofolate => 5,10-Methylenetetrahydrofolate. 5,10-Methylenetetrahydrofolate + NADP+ <=> 5,10-Methenyltetrahydrofolate + NADPH (R01220, EC 1.5.1.5). Catalysed by methylenetetrahydrofolate dehydrogenase (NADP+) / methenyltetrahydrofolate cyclohydrolase: J4E96_02875.
  5,10-Methylenetetrahydrofolate => 5-Methyltetrahydrofolate. 5-Methyltetrahydrofolate + NAD+ <=> 5,10-Methylenetetrahydrofolate + NADH + H+ (R07168, EC 1.5.1.54). Catalysed by methylenetetrahydrofolate reductase (NADH): J4E96_00245.
  Acetate => Acetyl-CoA. ATP + Acetate + CoA <=> AMP + Diphosphate + Acetyl-CoA (R00235, EC 6.2.1.1). Catalysed by acetyl-CoA synthetase: acs (J4E96_01210).

Modules complete in this genome
  Phosphate acetyltransferase-acetate kinase pathway, acetyl-CoA => acetate (M00579)
